Organism: Aliterella atlantica CENA595. Proteins placed by automatic annotation (unreviewed entries).

Member: tRNA (guanine(46)-N(7))-methyltransferase (EC 2.1.1.33). Genes: trmB (UH38_13575, A0A0D8ZR75)
  guanosine(46) in tRNA + S-adenosyl-L-methionine = N(7)-methylguanosine(46) in tRNA + S-adenosyl-L-homocysteine [RHEA:42708]

Pathway: N(7)-methylguanine-tRNA biosynthesis (trna modification) in Aliterella atlantica CENA595.
